Organism: Candidatus Nitrosotalea okcheonensis. Proteins placed by automatic annotation (unreviewed entries).

Sub-pathway: sirohydrochlorin from precorrin-2
Step 1 of 1: precorrin-2 dehydrogenase (EC 1.3.1.76). Genes: NCS_10058 (A0A2H1FBW1)
  precorrin-2 + NAD(+) = sirohydrochlorin + NADH + 2 H(+) [RHEA:15613]

Pathway: siroheme biosynthesis (porphyrin-containing compound metabolism) in Candidatus Nitrosotalea okcheonensis.
